Protein modification > glycosylation > N-linked glycosylation > dolichol-phosphate-linked oligosaccharide precursor assembly > ALG13-ALG14 UDP-N-acetylglucosamine transferase heterodimer > catalytic component ALG13
Lonicera japonica, MapMan bin assignment (PLAZA 5.0)

Identifier: 18.1.1.4.2.1
Parent bin: Protein modification > glycosylation > N-linked glycosylation > dolichol-phosphate-linked oligosaccharide precursor assembly > ALG13-ALG14 UDP-N-acetylglucosamine transferase heterodimer

Genes assigned to this bin (2):
- Lj7A473T46
- Lj9C683G9
